Organism: Pseudodesulfovibrio aespoeensis Aspo-2. Proteins placed by automatic annotation (unreviewed entries).

Sub-pathway: iminoaspartate from L-aspartate (oxidase route)
Step 1 of 1: L-aspartate oxidase (EC 1.4.3.16). Genes: Daes_1719 (E6VYG8)
  L-aspartate + O2 = iminosuccinate + H2O2 [RHEA:25876]

Sub-pathway: nicotinate D-ribonucleotide from quinolinate
Step 1 of 1: nicotinate-nucleotide diphosphorylase (carboxylating) (EC 2.4.2.19). Genes: Daes_1717 (E6VYG6)
  nicotinate beta-D-ribonucleotide + CO2 + diphosphate = quinolinate + 5-phospho-alpha-D-ribose 1-diphosphate + 2 H(+) [RHEA:12733]

Sub-pathway: deamido-NAD(+) from nicotinate D-ribonucleotide
Step 1 of 1: nicotinate-nucleotide adenylyltransferase (EC 2.7.7.18). Genes: nadD (Daes_2472, E6VUW8)
  nicotinate beta-D-ribonucleotide + ATP + H(+) = deamido-NAD(+) + diphosphate [RHEA:22860]

Sub-pathway: NAD(+) from deamido-NAD(+) (L-Gln route)
Step 1 of 1: NAD(+) synthase (glutamine-hydrolyzing) (EC 6.3.5.1). Genes: nadE (Daes_3278, E6VSC3)
  deamido-NAD(+) + L-glutamine + ATP + H2O = L-glutamate + AMP + diphosphate + NAD(+) + H(+) [RHEA:24384]

Not placed at a step:
Other members. Genes: Daes_1718 (E6VYG7)

Pathway: NAD(+) biosynthesis (cofactor biosynthesis) in Pseudodesulfovibrio aespoeensis Aspo-2.
